Organism: Calidithermus terrae. Proteins placed by automatic annotation (unreviewed entries).

Member: pyridoxal 5'-phosphate synthase (glutamine hydrolyzing) (EC 4.3.3.6). Genes: pdxS (Mterra_00644, A0A399F3G6)
  aldehydo-D-ribose 5-phosphate + D-glyceraldehyde 3-phosphate + L-glutamine = pyridoxal 5'-phosphate + L-glutamate + phosphate + 3 H2O + H(+) [RHEA:31507]
Member: pyridoxal 5'-phosphate synthase (glutamine hydrolyzing) (EC 4.3.3.6); glutaminase (EC 3.5.1.2). Genes: pdxT (Mterra_00645, A0A399F093)
  aldehydo-D-ribose 5-phosphate + D-glyceraldehyde 3-phosphate + L-glutamine = pyridoxal 5'-phosphate + L-glutamate + phosphate + 3 H2O + H(+) [RHEA:31507]
  L-glutamine + H2O = L-glutamate + NH4(+) [RHEA:15889]

Pathway: pyridoxal 5'-phosphate biosynthesis (cofactor biosynthesis) in Calidithermus terrae.
